L-phenylalanine biosynthesis in Thermus parvatiensis

Class: Amino-acid biosynthesis. Proteins placed by automatic annotation (unreviewed entries).

Sub-pathway: phenylpyruvate from prephenate
Step 1 of 1: prephenate dehydratase (EC 4.2.1.51). Genes: pheA (RLTM_06621, H7GGJ3), pheA (AV541_05240, A0A0X8D8X5)
  prephenate + H(+) = 3-phenylpyruvate + CO2 + H2O [RHEA:21648]
